# A6I778
Organism: Rattus norvegicus (translated from human by orthology)
Identifier: A6I778

Regulation collected from pathway and interaction resources:
1. E2f4 regulates transcription of A6I778 [HTRIdb; PMID 17531812]